Pathway: Valine, leucine and isoleucine degradation - Candidatus Methanoliparum sp. LAM-1
KEGG pathway melu00280
Organism: Candidatus Methanoliparum sp. LAM-1 (Prokaryotes > Archaea > Methanobacteriota > Methanoliparum)
The steps and any description are KEGG's general ones. This genome's genes are matched to them by orthology.
Class: Metabolism > Amino acid metabolism

Reactions:
* L-Leucine <=> 4-Methyl-2-oxopentanoate. L-Leucine + 2-Oxoglutarate <=> 4-Methyl-2-oxopentanoate + L-Glutamate (R01090, EC 2.6.1.42). Catalysed by branched-chain amino acid aminotransferase: MTLP_05190.
* (R)-Methylmalonyl-CoA <=> Succinyl-CoA (R00833, EC 5.4.99.2). Catalysed by methylmalonyl-CoA mutase, N-terminal domain: MTLP_08960, MTLP_01370; methylmalonyl-CoA mutase, C-terminal domain: MTLP_08970, MTLP_01360.
* 2-Methylacetoacetyl-CoA => Propanoyl-CoA + Acetyl-CoA. Propanoyl-CoA + Acetyl-CoA <=> CoA + 2-Methylacetoacetyl-CoA (R00927, EC 2.3.1.16). Catalysed by acetyl-CoA acyltransferase: MTLP_01450, MTLP_07290.
* Acetyl-CoA <=> Acetoacetyl-CoA. 2 Acetyl-CoA <=> CoA + Acetoacetyl-CoA (R00238, EC 2.3.1.16, 2.3.1.9). Catalysed by acetyl-CoA C-acetyltransferase: MTLP_05150; acetyl-CoA acyltransferase: MTLP_01450, MTLP_07290.
* Acetyl-CoA + Acetoacetyl-CoA => (S)-3-Hydroxy-3-methylglutaryl-CoA. (S)-3-Hydroxy-3-methylglutaryl-CoA + CoA <=> Acetyl-CoA + H2O + Acetoacetyl-CoA (R01978, EC 2.3.3.10). Catalysed by hydroxymethylglutaryl-CoA synthase: MTLP_05080.
* L-Valine <=> 3-Methyl-2-oxobutanoic acid. L-Valine + 2-Oxoglutarate <=> 3-Methyl-2-oxobutanoic acid + L-Glutamate (R01214, EC 2.6.1.42). Catalysed by branched-chain amino acid aminotransferase: MTLP_05190.
* L-Isoleucine <=> (S)-3-Methyl-2-oxopentanoic acid. L-Isoleucine + 2-Oxoglutarate <=> (S)-3-Methyl-2-oxopentanoic acid + L-Glutamate (R02199, EC 2.6.1.42). Catalysed by branched-chain amino acid aminotransferase: MTLP_05190.
